Pyrimidine metabolism - Trichlorobacter lovleyi
KEGG pathway glo00240
Organism: Trichlorobacter lovleyi (Prokaryotes > Bacteria > Thermodesulfobacteriota > Trichlorobacter)
Projected from a reference pathway through KEGG orthologs, so not all of it need apply to this organism.
Class: Metabolism > Nucleotide metabolism

Pyrimidine ribonucleotide biosynthesis, UMP => UDP/UTP,CDP/CTP (module M00052, complete in this genome)
1) UMP <=> UDP. ATP + UMP <=> ADP + UDP (R00158, EC 2.7.4.22). Catalysed by uridylate kinase: Glov_2710.
2) UDP <=> UTP. ATP + UDP <=> ADP + UTP (R00156, EC 2.7.4.6). Catalysed by nucleoside-diphosphate kinase: Glov_3611.
3) UTP => CTP. ATP + UTP + Ammonia <=> ADP + Orthophosphate + CTP (R00571, EC 6.3.4.2). Catalysed by CTP synthase: Glov_1727. Alternatively: ATP + UTP + L-Glutamine + H2O <=> ADP + Orthophosphate + CTP + L-Glutamate (R00573, EC 6.3.4.2). Catalysed by CTP synthase: Glov_1727.
4) CTP <=> CDP. ATP + CDP <=> ADP + CTP (R00570, EC 2.7.4.6). Catalysed by nucleoside-diphosphate kinase: Glov_3611.

De novo pyrimidine biosynthesis, glutamine (+ PRPP) => UMP (module M00051, partly present)
1) L-Glutamine => Carbamoyl phosphate. 2 ATP + L-Glutamine + HCO3- + H2O <=> 2 ADP + Orthophosphate + L-Glutamate + Carbamoyl phosphate (R00575, EC 6.3.5.5). Catalysed by carbamoyl-phosphate synthase large subunit: Glov_2079; carbamoyl-phosphate synthase small subunit: Glov_2083.
2) Carbamoyl phosphate => N-Carbamoyl-L-aspartate. Carbamoyl phosphate + L-Aspartate <=> Orthophosphate + N-Carbamoyl-L-aspartate (R01397, EC 2.1.3.2). Catalysed by aspartate carbamoyltransferase catalytic subunit: Glov_2085.
3) N-Carbamoyl-L-aspartate <=> (S)-Dihydroorotate. (S)-Dihydroorotate + H2O <=> N-Carbamoyl-L-aspartate (R01993, EC 3.5.2.3). Catalysed by dihydroorotase: Glov_2084.
4) (S)-Dihydroorotate <=> Orotate. (S)-Dihydroorotate + NAD+ <=> Orotate + H+ + NADH (R01869, EC 1.3.1.14). Catalysed by dihydroorotate dehydrogenase electron transfer subunit: Glov_2305; dihydroorotate dehydrogenase (NAD+) catalytic subunit: Glov_2304.
5) Orotate + 5-Phospho-alpha-D-ribose 1-diphosphate <=> Orotidine 5'-phosphate. Orotidine 5'-phosphate + Diphosphate <=> Orotate + 5-Phospho-alpha-D-ribose 1-diphosphate (R01870, EC 2.4.2.10). Catalysed by orotate phosphoribosyltransferase: Glov_2703.
6) Orotidine 5'-phosphate => UMP. Orotidine 5'-phosphate <=> UMP + CO2 (R00965, EC 4.1.1.23). Catalysed by orotidine-5'-phosphate decarboxylase: Glov_1866.

Pyrimidine deoxyribonucleotide biosynthesis, UDP => dTTP (module M00938, partly present)
1) UDP => dUDP. dUDP + Thioredoxin disulfide + H2O <=> Thioredoxin + UDP (R02018, EC 1.17.4.1). Catalysed by ribonucleoside-diphosphate reductase alpha chain: Glov_2318.
2) dUDP <=> dUTP. ATP + dUDP <=> ADP + dUTP (R02331, EC 2.7.4.6). Catalysed by nucleoside-diphosphate kinase: Glov_3611.
3) dUTP => dUMP. dUTP + H2O <=> dUMP + Diphosphate (R02100, EC 3.6.1.23). Catalysed by dUTP diphosphatase: Glov_1841.
4) dUMP => dTMP. 5,10-Methylenetetrahydrofolate + dUMP + NADPH + H+ <=> Tetrahydrofolate + dTMP + NADP+ (R06613, EC 2.1.1.148). Catalysed by thymidylate synthase (FAD): Glov_1027.
5) dTMP => dTDP. ATP + dTMP <=> ADP + dTDP (R02094, EC 2.7.4.9). Catalysed by dTMP kinase: Glov_1946.
6) dTDP <=> dTTP. ATP + dTDP <=> ADP + dTTP (R02093, EC 2.7.4.6). Catalysed by nucleoside-diphosphate kinase: Glov_3611.

Deoxyribonucleotide biosynthesis, ADP/GDP/CDP/UDP => dATP/dGTP/dCTP/dUTP (module M00053, partly present)
1) ADP => dADP. dADP + Thioredoxin disulfide + H2O <=> Thioredoxin + ADP (R02017, EC 1.17.4.1). Catalysed by ribonucleoside-diphosphate reductase alpha chain: Glov_2318.
2) dADP => dATP. ATP + dADP <=> ADP + dATP (R01137, EC 2.7.4.6). Catalysed by nucleoside-diphosphate kinase: Glov_3611.
3) New starting compound: GDP => dGDP. dGDP + Thioredoxin disulfide + H2O <=> GDP + Thioredoxin (R02019, EC 1.17.4.1). Catalysed by ribonucleoside-diphosphate reductase alpha chain: Glov_2318.
4) dGDP => dGTP. ATP + dGDP <=> ADP + dGTP (R01857, EC 2.7.4.6). Catalysed by nucleoside-diphosphate kinase: Glov_3611.
5) New starting compound: CDP => dCDP. dCDP + Thioredoxin disulfide + H2O <=> Thioredoxin + CDP (R02024, EC 1.17.4.1). Catalysed by ribonucleoside-diphosphate reductase alpha chain: Glov_2318.
6) dCDP <=> dCTP. ATP + dCDP <=> ADP + dCTP (R02326, EC 2.7.4.6). Catalysed by nucleoside-diphosphate kinase: Glov_3611.
7) New starting compound: UDP => dUDP. Reaction R02018 (Glov_2318), as in step 1 of module M00938.
8) dUDP <=> dUTP. Reaction R02331 (Glov_3611), as in step 2 of module M00938.

Further reactions
Uracil <=> 5,6-Dihydrouracil. 5,6-Dihydrouracil + NAD+ <=> Uracil + NADH + H+ (R00977, EC 1.3.1.1). Catalysed by dihydropyrimidine dehydrogenase (NAD+) subunit PreA: Glov_2025.
Thymine <=> (R)-5,6-Dihydrothymine. (R)-5,6-Dihydrothymine + NAD+ <=> Thymine + NADH + H+ (R11026, EC 1.3.1.1). Catalysed by dihydropyrimidine dehydrogenase (NAD+) subunit PreA: Glov_2025.
3-Oxopropanoate => 3-Hydroxypropanoate. 3-Hydroxypropanoate + NADP+ <=> 3-Oxopropanoate + NADPH + H+ (R09289, EC 1.1.1.-). Catalysed by 3-hydroxy acid dehydrogenase / malonic semialdehyde reductase: Glov_1630.
Uracil => UMP. UMP + Diphosphate <=> Uracil + 5-Phospho-alpha-D-ribose 1-diphosphate (R00966, EC 2.4.2.9). Catalysed by uracil phosphoribosyltransferase: Glov_1078; pyrimidine operon attenuation protein / uracil phosphoribosyltransferase: Glov_2086.
UMP => Uridine. UMP + H2O <=> Uridine + Orthophosphate (R00963, EC 3.1.3.5). Catalysed by 5'/3'-nucleotidase: Glov_1087; 5'-nucleotidase / UDP-sugar diphosphatase: Glov_2375.
Uridine <=> Uracil. Uridine + Orthophosphate <=> Uracil + alpha-D-Ribose 1-phosphate (R01876, EC 2.4.2.2). Catalysed by purine/pyrimidine-nucleoside phosphorylase: Glov_1951.
dUMP => dUDP. ATP + dUMP <=> ADP + dUDP (R02098, EC 2.7.4.9). Catalysed by dTMP kinase: Glov_1946.
dUMP => Deoxyuridine. dUMP + H2O <=> Deoxyuridine + Orthophosphate (R02102, EC 3.1.3.5, 3.1.3.89). Catalysed by 5'/3'-nucleotidase: Glov_1087; 5'-deoxynucleotidase: Glov_1584; 5'-nucleotidase / UDP-sugar diphosphatase: Glov_2375.
dTMP => Thymidine. dTMP + H2O <=> Thymidine + Orthophosphate (R01569, EC 3.1.3.5, 3.1.3.89). Catalysed by 5'/3'-nucleotidase: Glov_1087; 5'-deoxynucleotidase: Glov_1584; 5'-nucleotidase / UDP-sugar diphosphatase: Glov_2375.
Thymidine <=> Thymine + 2-Deoxy-D-ribose 1-phosphate. Thymidine + Orthophosphate <=> Thymine + 2-Deoxy-D-ribose 1-phosphate (R01570, EC 2.4.2.2). Catalysed by purine/pyrimidine-nucleoside phosphorylase: Glov_1951.
dTTP => dTMP. dTTP + H2O <=> dTMP + Diphosphate (R11323, EC 3.6.1.9, 3.6.1.-). Catalysed by nucleoside triphosphate diphosphatase: Glov_2046; nucleoside triphosphate pyrophosphatase: Glov_0462.
UTP => UMP. UTP + H2O <=> UMP + Diphosphate (R00662, EC 3.6.1.9, 3.6.1.-). Catalysed by nucleoside triphosphate diphosphatase: Glov_2046; nucleoside triphosphate pyrophosphatase: Glov_0462.
UTP => dUTP. UTP + Formate <=> dUTP + CO2 + H2O (R11635, EC 1.1.98.6). Catalysed by ribonucleoside-triphosphate reductase (formate): Glov_1779.
CTP => CMP. CTP + H2O <=> CMP + Diphosphate (R00515, EC 3.6.1.9, 3.6.1.-). Catalysed by nucleoside triphosphate diphosphatase: Glov_2046; nucleoside triphosphate pyrophosphatase: Glov_0462.
Cytosine => Uracil. Cytosine + H2O <=> Uracil + Ammonia (R00974, EC 3.5.4.1). Catalysed by cytosine/creatinine deaminase: Glov_2381.
Cytosine <=> Cytidine. Cytidine + Orthophosphate <=> Cytosine + alpha-D-Ribose 1-phosphate (R02296, EC 2.4.2.2). Catalysed by purine/pyrimidine-nucleoside phosphorylase: Glov_1951.
CMP => Cytidine. CMP + H2O <=> Cytidine + Orthophosphate (R00511, EC 3.1.3.5). Catalysed by 5'/3'-nucleotidase: Glov_1087; 5'-nucleotidase / UDP-sugar diphosphatase: Glov_2375.
CMP <=> CDP. ATP + CMP <=> ADP + CDP (R00512, EC 2.7.4.25). Catalysed by CMP/dCMP kinase: Glov_2147.
dCMP => dUMP. dCMP + H2O <=> dUMP + Ammonia (R01663, EC 3.5.4.12). Catalysed by dCMP deaminase: Glov_1747.
dCMP => Deoxycytidine. dCMP + H2O <=> Deoxycytidine + Orthophosphate (R01664, EC 3.1.3.5, 3.1.3.89). Catalysed by 5'/3'-nucleotidase: Glov_1087; 5'-deoxynucleotidase: Glov_1584; 5'-nucleotidase / UDP-sugar diphosphatase: Glov_2375.
dCMP <=> dCDP. ATP + dCMP <=> ADP + dCDP (R01665, EC 2.7.4.25). Catalysed by CMP/dCMP kinase: Glov_2147.
2'-Deoxy-5-hydroxymethylcytidine-5'-diphosphate => 2'-Deoxy-5-hydroxymethylcytidine-5'-triphosphate. 2'-Deoxy-5-hydroxymethylcytidine-5'-diphosphate + ATP <=> 2'-Deoxy-5-hydroxymethylcytidine-5'-triphosphate + ADP (R00139, EC 2.7.4.6). Catalysed by nucleoside-diphosphate kinase: Glov_3611.
CTP => dCTP. CTP + Formate <=> dCTP + CO2 + H2O (R11636, EC 1.1.98.6). Catalysed by ribonucleoside-triphosphate reductase (formate): Glov_1779.
5-Methylcytosine => Thymine. 5-Methylcytosine + H2O <=> Thymine + Ammonia (R01411, EC 3.5.4.1). Catalysed by cytosine/creatinine deaminase: Glov_2381.
2',3'-Cyclic UMP => 3'-UMP. 2',3'-Cyclic UMP + H2O <=> 3'-UMP (R03538, EC 3.1.4.16). Catalysed by 2',3'-cyclic-nucleotide 2'-phosphodiesterase: Glov_3501.
3'-UMP => Uridine. 3'-UMP + H2O <=> Uridine + Orthophosphate (R01877, EC 3.1.3.6). Catalysed by 5'/3'-nucleotidase: Glov_1087.
2',3'-Cyclic CMP => 3'-CMP. 2',3'-Cyclic CMP + H2O <=> 3'-CMP (R03929, EC 3.1.4.16). Catalysed by 2',3'-cyclic-nucleotide 2'-phosphodiesterase: Glov_3501.
3'-CMP => Cytidine. 3'-CMP + H2O <=> Cytidine + Orthophosphate (R02370, EC 3.1.3.6). Catalysed by 5'/3'-nucleotidase: Glov_1087.

Modules complete in this genome
Pyrimidine ribonucleotide biosynthesis, UMP => UDP/UTP,CDP/CTP (M00052)
